Pathway: Glycolysis / Gluconeogenesis - Candidatus Kinetoplastidibacterium desouzai
KEGG pathway kde00010
Organism: Candidatus Kinetoplastidibacterium desouzai (Prokaryotes > Bacteria > Betaproteobacteria > Kinetoplastidibacterium)
Genes are placed on KEGG's reference pathway by orthology. The organism may not use every step.
Class: Metabolism > Carbohydrate metabolism

Pyruvate oxidation, pyruvate => acetyl-CoA (module M00307, complete in this genome)
1. Pyruvate + Thiamin diphosphate => 2-(alpha-Hydroxyethyl)thiamine diphosphate. Pyruvate + Thiamin diphosphate <=> 2-(alpha-Hydroxyethyl)thiamine diphosphate + CO2 (R00014, EC 1.2.4.1). Catalysed by pyruvate dehydrogenase E1 component: CDSE_0547.
2. 2-(alpha-Hydroxyethyl)thiamine diphosphate + Enzyme N6-(lipoyl)lysine <=> [Dihydrolipoyllysine-residue acetyltransferase] S-acetyldihydrolipoyllysine + Thiamin diphosphate (R03270, EC 1.2.4.1). Catalysed by pyruvate dehydrogenase E1 component: CDSE_0547.
3. [Dihydrolipoyllysine-residue acetyltransferase] S-acetyldihydrolipoyllysine <=> Acetyl-CoA + Enzyme N6-(dihydrolipoyl)lysine. Acetyl-CoA + Enzyme N6-(dihydrolipoyl)lysine <=> CoA + [Dihydrolipoyllysine-residue acetyltransferase] S-acetyldihydrolipoyllysine (R02569, EC 2.3.1.12). Catalysed by pyruvate dehydrogenase E2 component (dihydrolipoyllysine-residue acetyltransferase): CDSE_0548.
- Alternative to steps 1-3: Pyruvate => Acetyl-CoA. Pyruvate + CoA + NAD+ <=> Acetyl-CoA + CO2 + NADH + H+ (R00209, EC 1.2.1.104). Catalysed by pyruvate dehydrogenase E1 component: CDSE_0547; dihydrolipoyl dehydrogenase: CDSE_0549, CDSE_0710; pyruvate dehydrogenase E2 component (dihydrolipoyllysine-residue acetyltransferase): CDSE_0548.
4. Enzyme N6-(dihydrolipoyl)lysine <=> Enzyme N6-(lipoyl)lysine. Enzyme N6-(dihydrolipoyl)lysine + NAD+ <=> Enzyme N6-(lipoyl)lysine + NADH + H+ (R07618, EC 1.8.1.4). Catalysed by dihydrolipoyl dehydrogenase: CDSE_0549, CDSE_0710.

Gluconeogenesis, oxaloacetate => fructose-6P (module M00003, partly present)
1. Oxaloacetate => Phosphoenolpyruvate. Reaction R00431 or R00726 or R00341. No gene is listed for this step.
2. Phosphoenolpyruvate <=> 2-Phospho-D-glycerate. 2-Phospho-D-glycerate <=> Phosphoenolpyruvate + H2O (R00658, EC 4.2.1.11). Catalysed by enolase 1/2/3: CDSE_0718.
3. 2-Phospho-D-glycerate <=> 3-Phospho-D-glycerate (R01518, EC 5.4.2.11). Catalysed by 2,3-bisphosphoglycerate-dependent phosphoglycerate mutase: CDSE_0066.
4. 3-Phospho-D-glycerate <=> 3-Phospho-D-glyceroyl phosphate. ATP + 3-Phospho-D-glycerate <=> ADP + 3-Phospho-D-glyceroyl phosphate (R01512, EC 2.7.2.3). Catalysed by phosphoglycerate kinase: CDSE_0348.
5. 3-Phospho-D-glyceroyl phosphate <=> D-Glyceraldehyde 3-phosphate. D-Glyceraldehyde 3-phosphate + Orthophosphate + NAD+ <=> 3-Phospho-D-glyceroyl phosphate + NADH + H+ (R01061, EC 1.2.1.12). Catalysed by glyceraldehyde 3-phosphate dehydrogenase (phosphorylating): CDSE_0347.
6. D-Glyceraldehyde 3-phosphate <=> Glycerone phosphate (R01015, EC 5.3.1.1). Catalysed by triosephosphate isomerase (TIM): CDSE_0797.
7. Glycerone phosphate + D-Glyceraldehyde 3-phosphate <=> D-Fructose 1,6-bisphosphate. D-Fructose 1,6-bisphosphate <=> Glycerone phosphate + D-Glyceraldehyde 3-phosphate (R01068, EC 4.1.2.13). Catalysed by fructose-bisphosphate aldolase, class II: CDSE_0351.
8. D-Fructose 1,6-bisphosphate => D-Fructose 6-phosphate. D-Fructose 1,6-bisphosphate + H2O <=> D-Fructose 6-phosphate + Orthophosphate (R00762, EC 3.1.3.11). Catalysed by fructose-1,6-bisphosphatase I: CDSE_0624.

Further reactions
- Pyruvate <=> Phosphoenolpyruvate. ATP + Pyruvate + H2O <=> AMP + Phosphoenolpyruvate + Orthophosphate (R00199, EC 2.7.9.2). Catalysed by pyruvate, water dikinase: CDSE_0585.
- Acetate => Acetyl-CoA. ATP + Acetate + CoA <=> AMP + Diphosphate + Acetyl-CoA (R00235, EC 6.2.1.1). Catalysed by acetyl-CoA synthetase: CDSE_0722.
- (S)-Lactate <=> Pyruvate. (S)-Lactate + NAD+ <=> Pyruvate + NADH + H+ (R00703, EC 1.1.1.27). Catalysed by L-lactate dehydrogenase: CDSE_0098.
- Ethanol <=> Acetaldehyde. Ethanol + NAD+ <=> Acetaldehyde + NADH + H+ (R00754, EC 1.1.1.1). Catalysed by alcohol dehydrogenase, propanol-preferring: CDSE_0605.
- D-Glucose 1-phosphate <=> alpha-D-Glucose 6-phosphate (R00959, EC 5.4.2.2). Catalysed by phosphomannomutase / phosphoglucomutase: CDSE_0307.

Modules complete in this genome
- Pyruvate oxidation, pyruvate => acetyl-CoA (M00307)
